XMP biosynthesis via salvage pathway in Brenneria rubrifaciens

Class: Purine metabolism. Proteins placed by automatic annotation (unreviewed entries).

Sub-pathway: XMP from xanthine
Step 1 of 1: xanthine phosphoribosyltransferase (EC 2.4.2.22); hypoxanthine phosphoribosyltransferase (EC 2.4.2.8). Genes: gpt (EH207_04300, A0A4P8QNA9)
  XMP + diphosphate = xanthine + 5-phospho-alpha-D-ribose 1-diphosphate [RHEA:10800]
  GMP + diphosphate = guanine + 5-phospho-alpha-D-ribose 1-diphosphate [RHEA:25424]
  IMP + diphosphate = hypoxanthine + 5-phospho-alpha-D-ribose 1-diphosphate [RHEA:17973]
